# Solute transport > carrier-mediated transport > MFS superfamily > organic anion transporter (OATP)

Organism: Aegilops tauschii
Source: MapMan bin assignment (PLAZA 5.0)

Genes assigned to this bin (1):
- AET2Gv20840600

Identifier: 24.2.2.12
Parent bin: Solute transport > carrier-mediated transport > MFS superfamily
